Organism: Selaginella moellendorffii
Source: MapMan bin assignment (PLAZA 5.0)

Genes assigned to this bin (11):
SMO353G0340 SMO361G0286 SMO203G0069 SMO367G0704 SMO111G0189 SMO353G0314 SMO115G0297 SMO352G0054 SMO353G0358 SMO351G0160 SMO351G0395

MapMan bin: Protein homeostasis > proteolysis > cysteine-type peptidase activities > C1-class protease (Papain)
Identifier: 19.4.1.1
Parent bin: Protein homeostasis > proteolysis > cysteine-type peptidase activities
